# Protein modification > targeting peptide maturation > endomembrane system

Organism: Panicum hallii
Source: MapMan bin assignment (PLAZA 5.0)

Protein modification > targeting peptide maturation > endomembrane system > SPC endoplasmic signal peptidase complex (6):
Pahal.2G362100, Pahal.3G042600, Pahal.3G301700, Pahal.3G414100, Pahal.5G461000, Pahal.7G165900

Protein modification > targeting peptide maturation > endomembrane system > site-1 protease (S1P) (1):
- Pahal.4G315000

Protein modification > targeting peptide maturation > endomembrane system > site-2 protease (S2P) (1):
Pahal.5G223400

Protein modification > targeting peptide maturation > endomembrane system > signal peptidase (SPP) (6):
Pahal.1G012900 Pahal.1G453500 Pahal.4G000700 Pahal.5G045500 Pahal.6G303900 Pahal.8G144200

Protein modification > targeting peptide maturation > endomembrane system > gamma secretase complex (5):
Pahal.1G110700, Pahal.5G011800, Pahal.1G387100, Pahal.9G169900, Pahal.5G411800

Identifier: 18.11.1
Parent bin: Protein modification > targeting peptide maturation
Child terms with annotated genes: Protein modification > targeting peptide maturation > endomembrane system > SPC endoplasmic signal peptidase complex (6); Protein modification > targeting peptide maturation > endomembrane system > site-1 protease (S1P) (1); Protein modification > targeting peptide maturation > endomembrane system > site-2 protease (S2P) (1); Protein modification > targeting peptide maturation > endomembrane system > signal peptidase (SPP) (6); Protein modification > targeting peptide maturation > endomembrane system > gamma secretase complex (5)
